Purine synthesis in Psychrobacter glaciei
Subsystem of Psychrobacter_glaciei_S33_bc28_testmultiplegenomes (TheMEMOLab/SalmonMicrobialGenomeAtlas_SMGA), a genome-scale metabolic model of Psychrobacter glaciei. It holds 13 reactions and 11 genes.

1. adenylsuccinate lyase (ADSL1r), EC 4.3.2.2
   N6-(1,2-Dicarboxyethyl)-AMP <-> AMP + Fumarate  (cytosol)
   Genes: Psychrobacter_glaciei_S33_bc28__testmultiplegenomes.RAST.CDS.69 or Psychrobacter_glaciei_S33_bc28__testmultiplegenomes.RAST.CDS.69

2. adenylosuccinate lyase (ADSL2r), EC 4.3.2.2
   (S)-2-[5-Amino-1-(5-phospho-D-ribosyl)imidazole-4-carboxamido]succinate <-> 5-Amino-1-(5-Phospho-D-ribosyl)imidazole-4-carboxamide + Fumarate  (cytosol)
   Genes: Psychrobacter_glaciei_S33_bc28__testmultiplegenomes.RAST.CDS.69

3. Phosphoribosylaminoimidazolecarboxamide Formyltransferase (AICART), EC 2.1.2.3
   10-Formyltetrahydrofolate + 5-Amino-1-(5-Phospho-D-ribosyl)imidazole-4-carboxamide <-> 5-Formamido-1-(5-phospho-D-ribosyl)imidazole-4-carboxamide + 5,6,7,8-Tetrahydrofolate  (cytosol)
   Genes: Psychrobacter_glaciei_S33_bc28__testmultiplegenomes.RAST.CDS.2719

4. IMP Cyclohydrolase (IMPC), EC 2.1.2.3, 3.5.4.10
   H2O + IMP <-> 5-Formamido-1-(5-phospho-D-ribosyl)imidazole-4-carboxamide  (cytosol)
   Genes: Psychrobacter_glaciei_S33_bc28__testmultiplegenomes.RAST.CDS.2719

5. 1-(5-Phosphoribosyl)-5-amino-4-imidazolecarboxamide:pyrophosphate phosphoribosyltransferase (AICAMPRT)
   5-Amino-4-imidazolecarboxyamide + 5-Phospho-alpha-D-ribose 1-diphosphate -> 5-Amino-1-(5-Phospho-D-ribosyl)imidazole-4-carboxamide + H+ + Diphosphate  (cytosol)
   Genes: Psychrobacter_glaciei_S33_bc28__testmultiplegenomes.RAST.CDS.141

6. phosphoribosylaminoimidazole carboxylase (mutase rxn) (AIRC3), EC 5.4.99.18
   5-amino-1-(5-phospho-D-ribosyl)imidazole-4-carboxylate <-> 5-phosphoribosyl-5-carboxyaminoimidazole  (cytosol)
   Genes: Psychrobacter_glaciei_S33_bc28__testmultiplegenomes.RAST.CDS.2125

7. Glutamine Phosphoribosyldiphosphate Amidotransferase (GLUPRT), EC 2.4.2.14
   L-glutamine + H2O + 5-Phospho-alpha-D-ribose 1-diphosphate -> L-glutamate + Diphosphate + 5-Phospho-beta-D-ribosylamine  (cytosol)
   Genes: Psychrobacter_glaciei_S33_bc28__testmultiplegenomes.RAST.CDS.524

8. phosphoribosylglycinamide synthetase (PRAGS)
   ATP + Glycine + 5-Phospho-beta-D-ribosylamine -> ADP + N1-(5-Phospho-D-ribosyl)glycinamide + H+ + phosphate  (cytosol)
   Genes: Psychrobacter_glaciei_S33_bc28__testmultiplegenomes.RAST.CDS.417

9. phosphoribosylglycinamide formyltransferase, irreversible (GARFTi)
   10-Formyltetrahydrofolate + N1-(5-Phospho-D-ribosyl)glycinamide -> N2-Formyl-N1-(5-phospho-D-ribosyl)glycinamide + H+ + 5,6,7,8-Tetrahydrofolate  (cytosol)
   Genes: Psychrobacter_glaciei_S33_bc28__testmultiplegenomes.RAST.CDS.1041

10. Phosphoribosylformylglycinamidine Synthase (PRFGS), EC 6.3.5.3
   ATP + N2-Formyl-N1-(5-phospho-D-ribosyl)glycinamide + L-glutamine + H2O -> ADP + 2-(Formamido)-N1-(5-phospho-D-ribosyl)acetamidine + L-glutamate + H+ + phosphate  (cytosol)
   Genes: Psychrobacter_glaciei_S33_bc28__testmultiplegenomes.RAST.CDS.2012 and Psychrobacter_glaciei_S33_bc28__testmultiplegenomes.RAST.CDS.2012

11. phosphoribosylaminoimidazole synthase (PRAIS), EC 6.3.3.1
   ATP + 2-(Formamido)-N1-(5-phospho-D-ribosyl)acetamidine -> ADP + 5-amino-1-(5-phospho-D-ribosyl)imidazole + 2 H+ + phosphate  (cytosol)
   Genes: Psychrobacter_glaciei_S33_bc28__testmultiplegenomes.RAST.CDS.1040

12. phosphoribosylaminoimidazole carboxylase (AIRC2), EC 6.3.4.18
   5-amino-1-(5-phospho-D-ribosyl)imidazole + ATP + Bicarbonate -> 5-phosphoribosyl-5-carboxyaminoimidazole + ADP + H+ + phosphate  (cytosol)
   Genes: Psychrobacter_glaciei_S33_bc28__testmultiplegenomes.RAST.CDS.2124

13. phosphoribosylaminoimidazolesuccinocarboxamide synthase (PRASCSi), EC 6.3.2.6
   5-amino-1-(5-phospho-D-ribosyl)imidazole-4-carboxylate + L-aspartate + ATP -> (S)-2-[5-Amino-1-(5-phospho-D-ribosyl)imidazole-4-carboxamido]succinate + ADP + H+ + phosphate  (cytosol)
   Genes: Psychrobacter_glaciei_S33_bc28__testmultiplegenomes.RAST.CDS.1950

Genes: Psychrobacter_glaciei_S33_bc28__testmultiplegenomes.RAST.CDS.69, Psychrobacter_glaciei_S33_bc28__testmultiplegenomes.RAST.CDS.141, Psychrobacter_glaciei_S33_bc28__testmultiplegenomes.RAST.CDS.2719, Psychrobacter_glaciei_S33_bc28__testmultiplegenomes.RAST.CDS.2124, Psychrobacter_glaciei_S33_bc28__testmultiplegenomes.RAST.CDS.2125, Psychrobacter_glaciei_S33_bc28__testmultiplegenomes.RAST.CDS.1041, Psychrobacter_glaciei_S33_bc28__testmultiplegenomes.RAST.CDS.524, Psychrobacter_glaciei_S33_bc28__testmultiplegenomes.RAST.CDS.417, Psychrobacter_glaciei_S33_bc28__testmultiplegenomes.RAST.CDS.1040, Psychrobacter_glaciei_S33_bc28__testmultiplegenomes.RAST.CDS.1950, Psychrobacter_glaciei_S33_bc28__testmultiplegenomes.RAST.CDS.2012